trans-lycopene biosynthesis II (oxygenic phototrophs and green sulfur bacteria)

Organism: Zea mays Oh43
Source: MaizeGDB_E2P2_Oh43 E2P2 pathway table (computationally predicted pathway/genome database)

Identifier: PWY-6475
Pathway class: Lycopene Biosynthesis
Linked pathways: geranylgeranyl diphosphate -> geranylgeranyl diphosphate biosynthesis
Evidence in the reference record: computational

Summary (from the reference record of this pathway):
General Background all-trans-lycopene is a bright red carotenoid pigment and phytochemical found in many photosynthetic organisms. Its name is derived from the name of the tomato plant, Solanum lycopersicum, in which it is found in large amounts. all-trans-lycopene is an important intermediate in the biosynthesis of many carotenoids, which are responsible for pigmentation, photosynthesis, and photo-protection in plants, algae, and other photosynthetic organisms. About This Pathway The first committed step of carotenoid biosynthesis is that of the formation of 15-cis-phytoene from all-trans-geranyl-geranyl diphosphate. This conversion is in fact a two-step reaction catalyzed by the enzyme phytoene synthase. Bacteria and plants differ in their conversion of 15-cis-phytoene to all-trans-lycopene. This pathway describes the pathway found in plant and cyanobacteria, while the bacterial pathway is described in trans-lycopene biosynthesis I (bacteria). The first committed step of carotenoid biosynthesis is that of the formation of 15-cis-phytoene from all-trans-geranyl-geranyl diphosphate. This conversion is in fact a two-step reaction catalyzed by the enzyme phytoene synthase. In plants 15-cis-phytoene then undergoes a series of four desaturation reactions leading to the formation of all-trans-lycopene via 9,15,9'-tri-cis-ζ-carotene, 9,9'-di-cis-ζ-carotene and prolycopene. To catalyze this transofrmation, plants and cyanobacteria require two phylogenetically related desaturases and two isomerases, encoded by PDS, Z-ISO, ZDS and CRTISO. The first desaturase, phytoene desaturase (PDS), removes two hydrogens and introduces trans double bonds at 11 and 11', along with a cis bond at the 9 and 9' double bond positions, producing 9,15,9'-tri-cis-ζ-carotene which is isomerized at the 15-cis double bond to 9,9'-di-cis-ζ-carotene by ζ-carotene isomerase (Z-ISO). The downstream steps in the pathway are still under investigation. In one proposed route for all-trans-lycopene formation, the second desaturase, ζ-carotene desaturase (ZDS), removes two hydrogens and introduces cis double bonds at the 7 and 7' positions, leading to formation of conjugated cis double bonds at 7,9 and 7', 9'. Finally, the second isomerase, carotene isomerase (CRTISO), isomerizes the cis double bonds at 7,9 and 7', 9', producing all-trans-lycopene [PMID 18948076, 20335404]. The accumulation of prolycopene in tangerine tomato mutants [PMID 15557094], as well as the biochemical activities tested for CRTISO and ZDS support the existence of this branch of the pathway [PMID 18948076, 15557094]. However, in vitro enzymatic assays reveal that carotene isomerase (CRTISO) can also act directly on 7,9,9'-cis-neurosporene indicating that an isomerization of this intermediate might precede the second desaturation. If this is the case, then the following reaction from 9'-cis-neurosporene to 7',9'-cis-lycopene would be expected to be catalyzed by a ZDS enzyme. The final proposed step in this pathway has not been experimentally verified but researchers hypothesize that CRTISO would catalyze this alternate reaction that leads to the production of all-trans-lycopene [PMID 15557094]. Additional assays revealed that plants use oxidized plastoquinones as electron acceptors in the desaturation sequence. Further research will be required to determine whether different plant species use one or more of these alternative routes for producing all-trans-lycopene in vivo.

Reactions in order:
1. 2 geranylgeranyl diphosphate => prephytoene diphosphate + diphosphate (EC 2.5.1.32; 2.5.1.32-RXN)
   no enzyme is linked to this step in the database
2. prephytoene diphosphate => 15-cis-phytoene + diphosphate (EC 2.5.1.32; RXNARA-8002)
   no enzyme is linked to this step in the database
3. 15-cis-phytoene + a plastoquinone => 15,9'-di-cis-phytofluene + a plastoquinol (RXN-12243)
   no enzyme is linked to this step in the database
4. 15,9'-di-cis-phytofluene + a plastoquinone => 9,15,9'-tri-cis-ζ-carotene + a plastoquinol (RXN-12244)
   no enzyme is linked to this step in the database
5. 9,15,9'-tri-cis-ζ-carotene <=> 9,9'-di-cis-ζ-carotene (EC 5.2.1.12; RXN-11354; spontaneous)
   enzyme: zeta-carotene isomerase, encoded by Zm00039ab417450
6. 9,9'-di-cis-ζ-carotene + an electron-transfer quinone => 7,9,9'-cis-neurosporene + an electron-transfer quinol (RXN-11356)
   no enzyme is linked to this step in the database
7. 7,9,9'-cis-neurosporene + an electron-transfer quinone => prolycopene + an electron-transfer quinol (RXN-11357)
   no enzyme is linked to this step in the database
8. prolycopene => all-trans-lycopene (EC 5.2.1.13; RXN-8042)
   enzyme: prolycopene isomerase, encoded by Zm00039ab114860, Zm00039ab204510, Zm00039ab215660

Genes (4): Zm00039ab417450, Zm00039ab114860, Zm00039ab204510, Zm00039ab215660
